Organism: Coffea canephora
Source: MapMan bin assignment (PLAZA 5.0)

Genes assigned to this bin (1):
- Cc04_g07710

MapMan bin: RNA biosynthesis > RNA polymerase II-dependent transcription > transcription initiation > TATA box-binding protein (TBP) regulation > NC2 regulator heterodimer > component beta
Identifier: 15.3.3.6.1.2
Parent bin: RNA biosynthesis > RNA polymerase II-dependent transcription > transcription initiation > TATA box-binding protein (TBP) regulation > NC2 regulator heterodimer
